Coenzyme A biosynthesis in Alistipes putredinis DSM 17216

Class: Cofactor biosynthesis. Proteins placed by automatic annotation (unreviewed entries).

Sub-pathway: CoA from (R)-pantothenate
Step 1 of 5: pantothenate kinase (EC 2.7.1.33). Genes: coaX (ALIPUT_01415, B0MWA8)
  (R)-pantothenate + ATP = (R)-4'-phosphopantothenate + ADP + H(+) [RHEA:16373]
Step 3 of 5: phosphopantothenoylcysteine decarboxylase (EC 4.1.1.36); phosphopantothenate--cysteine ligase (CTP) (EC 6.3.2.5). Genes: coaBC (ALIPUT_02399, B0MZ27)
  N-[(R)-4-phosphopantothenoyl]-L-cysteine + H(+) = (R)-4'-phosphopantetheine + CO2 [RHEA:16793]
  (R)-4'-phosphopantothenate + L-cysteine + CTP = N-[(R)-4-phosphopantothenoyl]-L-cysteine + CMP + diphosphate + H(+) [RHEA:19397]
Step 4 of 5: pantetheine-phosphate adenylyltransferase (EC 2.7.7.3). Genes: coaD (ALIPUT_02754, B0N027)
  (R)-4'-phosphopantetheine + ATP + H(+) = 3'-dephospho-CoA + diphosphate [RHEA:19801]
Step 5 of 5: dephospho-CoA kinase (EC 2.7.1.24). Genes: coaE (ALIPUT_00239, B0MT03)
  3'-dephospho-CoA + ATP = ADP + CoA + H(+) [RHEA:18245]
